One subsystem of EMBL GEMs Carnobacterium pleistocenium FTR1, a genome-scale metabolic model of Carnobacterium pleistocenium FTR1: 19 reactions and 10 genes.
The model file names no subsystems; reactions are grouped by the subsystem or pathway that their identifiers have in BiGG, VMH, KEGG or MetaCyc, so a group may be only a fragment of its pathway.

reaction | equation | compartment | EC | gene rule | PMID
Homoserine O trans acetylase | Acetyl-CoA + L-Homoserine ⇌ Coenzyme A + O Acetyl L homoserine | cytosol | 2.3.1.31 | - | -
O acetylhomoserine  thiol  lyase | Hydrogen sulfide + O Acetyl L homoserine → Acetate + H+ + L-Homocysteine | cytosol | 2.5.1.49 | WP_035054063.1 | -
Methionine synthase | 5-Methyltetrahydrofolate + L-Homocysteine → H+ + L-Methionine + 5,6,7,8-Tetrahydrofolate | cytosol | 2.1.1.13 | WP_035055006.1 | -
Methionine adenosyltransferase | ATP + H2O + L-Methionine → S-Adenosyl-L-methionine + Phosphate + Diphosphate | cytosol | 2.5.1.6 | WP_035054111.1 | -
Cytosine 5 methyltransferase | S-Adenosyl-L-methionine + Cytosine ⇌ S-Adenosyl-L-homocysteine + H+ + 5-Methylcytosine | cytosol | 2.1.1.37 | - | -
S-adenosylhomocysteine nucleosidase | S-Adenosyl-L-homocysteine + H2O → Adenine + S-Ribosyl-L-homocysteine | cytosol | 3.2.2.9 | WP_035053583.1 | -
S-ribosylhomocysteine cleavage enzyme | S-Ribosyl-L-homocysteine → 4,5-dihydroxy-2,3-pentanedione + L-Homocysteine | cytosol | 4.4.1.21 | WP_035053575.1 | -
4,5-dihydroxy-2,3-pentanedione cyclization (spontaneous) | 4,5-dihydroxy-2,3-pentanedione → H2O + 4-hydroxy-5-methyl-3(2H)-furanone | cytosol | - | none (spontaneous) | -
Methionine g lyase | H2O + L-Methionine → 2-Oxobutanoate + Ammonium + Methanethiol | cytosol | 4.4.1.11 | WP_035052573.1 | -
Methionine oxidation (spontaneous) | Hydrogen peroxide + L-Methionine → H2O + L-Methionine Sulfoxide | cytosol | - | none (spontaneous) | -
L-methionine-S-oxide reductase | L-Methionine Sulfoxide + Reduced thioredoxin → H2O + L-Methionine + Oxidized thioredoxin | cytosol | 1.8.4.14 | WP_035053863.1 or WP_035053899.1 | -
Methionine oxidation 2 (spontaneous) | Hydrogen peroxide + L-Methionine → H2O + L-methionine-R-sulfoxide | cytosol | - | none (spontaneous) | -
L-methionine-R-sulfoxide reductase | L-methionine-R-sulfoxide + Reduced thioredoxin → H2O + L-Methionine + Oxidized thioredoxin | cytosol | 1.8.4.14 | WP_035053863.1 | -
Metb1 | L-Cysteine + O Acetyl L homoserine → Acetate + L-Cystathionine + H+ | cytosol | 2.5.1.48 | WP_035054063.1 | -
Cystathionine b-lyase | L-Cystathionine + H2O → L-Homocysteine + Ammonium + Pyruvate | cytosol | 4.4.1.8 | WP_035052240.1 or WP_035054125.1 | -
Homoserine O-succinyltransferase | L-Homoserine + Succinyl-CoA → Coenzyme A + O-Succinyl-L-homoserine | cytosol | 2.3.1.46 | - | -
O-succinylhomoserine lyase (L-cysteine) | L-Cysteine + O-Succinyl-L-homoserine → L-Cystathionine + H+ + Succinate | cytosol | 2.5.1.48 | WP_035054063.1 | -
O-succinylhomoserine lyase (H2S) | Hydrogen sulfide + O-Succinyl-L-homoserine → H+ + L-Homocysteine + Succinate | cytosol | 2.5.1.48 | WP_035054063.1 | -
O succinylhomoserine lyase  elimination   reversible | H2O + O-Succinyl-L-homoserine → 2-Oxobutanoate + H+ + Ammonium + Succinate | cytosol | 4.2.99.9 | WP_035054063.1 | -

Genes: WP_035053583.1, WP_035054063.1, WP_035052240.1, WP_035054125.1, WP_035054111.1, WP_035052573.1, WP_035055006.1, WP_035053863.1, WP_035053899.1, WP_035053575.1

Subsystem: Methionine Metabolism